One subsystem of Gut microbiome atlas model msp_0781, a genome-scale metabolic model of unclassified Christensenellaceae-Catabacteriaceae (metagenomic species pangenome msp_0781): 38 reactions.
The model file names no subsystems; reactions are grouped by the subsystem or pathway that their identifiers have in BiGG, VMH, KEGG or MetaCyc, so a group may be only a fragment of its pathway.

reaction | equation | compartment | EC | gene rule | PMID
Cytidine-5'-monophosphate phosphohydrolase | H2O + CMP -> Phosphate + H+ + Cytidine | cytosol | 3.1.3.5, 3.1.3.5 | - | -
ATP:cytidine 5'-phosphotransferase | ATP + Cytidine -> ADP + CMP | cytosol | 2.7.1.48 | - | -
UTP:cytidine 5'-phosphotransferase | UTP + Cytidine -> UDP + CMP | cytosol | 2.7.1.48 | - | -
GTP:cytidine 5'-phosphotransferase | GTP + Cytidine -> GDP + CMP | cytosol | 2.7.1.48 | - | -
ITP:cytidine 5'-phosphotransferase | ITP + Cytidine -> CMP + IDP | cytosol | 2.7.1.48 | - | -
dGTP:cytidine 5'-phosphotransferase | dGTP + Cytidine -> CMP + dGDP | cytosol | 2.7.1.48 | - | -
Cytidine:orthophosphate alpha-D-ribosyltransferase | Phosphate + H+ + Cytidine <-> Cytosine + Ribose 1-phosphate | cytosol | 2.4.2.2 | - | -
Uridine:orthophosphate ribosyltransferase | Phosphate + H+ + Uridine <-> Uracil + Ribose 1-phosphate | cytosol | 2.4.2.2, 2.4.2.3 | - | -
UMP:pyrophosphate phosphoribosyltransferase | Uracil + PRPP -> PPi + UMP | cytosol | 2.4.2.9 | - | -
ATP:nucleoside-phosphate phosphotransferase | ATP + UMP <-> ADP + UDP | cytosol | 2.7.4.4, 2.7.4.14, 2.7.4.22, 2.7.4.- | - | -
Uridine 5'-monophosphate phosphohydrolase | H2O + UMP -> Phosphate + H+ + Uridine | cytosol | 3.1.3.5, 3.1.3.5 | - | -
ATP:uridine 5'-phosphotransferase | ATP + Uridine -> ADP + UMP | cytosol | 2.7.1.48 | - | -
Orotidine-5'-phosphate carboxy-lyase | H+ + Orotidylic acid <-> CO2 + UMP | cytosol | 4.1.1.23 | - | -
UTP:uridine 5'-phosphotransferase | UTP + Uridine -> UDP + UMP | cytosol | 2.7.1.48 | - | -
GTP:uridine 5'-phosphotransferase | GTP + Uridine -> GDP + UMP | cytosol | 2.7.1.48 | - | -
ITP:uridine 5'-phosphotransferase | ITP + Uridine -> IDP + UMP | cytosol | 2.7.1.48 | - | -
dGTP:uridine 5'-phosphotransferase | dGTP + Uridine -> UMP + dGDP | cytosol | 2.7.1.48 | - | -
dUTP:uridine 5'-phosphotransferase | Uridine + dUTP -> UMP + dUDP | cytosol | 2.7.1.48 | - | -
deoxyuridine:orthophosphate 2-deoxy-D-ribosyltransferase | Phosphate + H+ + Deoxyuridine <-> Uracil + deoxyribose-1-phosphate | cytosol | 2.4.2.1, 2.4.2.4, 2.4.2.23, 2.4.2.2 | - | -
Thymidine:orthophosphate deoxyribosyltransferase | Phosphate + H+ + Thymidine <-> Thymine + deoxyribose-1-phosphate | cytosol | 2.4.2.4 | - | -
dUTP:cytidine 5'-phosphotransferase | dUTP + Cytidine -> CMP + dUDP | cytosol | 2.7.1.48 | - | -
ATP:CMP phosphotransferase | ATP + CMP <-> ADP + CDP | cytosol | 2.7.4.14 | - | -
UTP:ammonia ligase(ADP-forming) | ATP + NH3 + UTP <-> ADP + Phosphate + CTP + 2 H+ | cytosol | 6.3.4.2 | - | -
UTP:ammonia ligase(ADP-forming) | H2O + ATP + L-Glutamine + UTP -> ADP + Phosphate + L-Glutamate + CTP + 2 H+ | cytosol | 6.3.4.2 | - | -
Carbon-dioxide:L-glutamine amido-ligase (ADP-forming, | H2O + 2 ATP + L-Glutamine + H2CO3 -> 2 ADP + Phosphate + L-Glutamate + H+ + Carbamoylphosphate | cytosol | 6.3.5.5 | - | -
Carbamoyl-phosphate:L-aspartate carbamoyltransferase | L-Aspartate + Carbamoylphosphate -> Phosphate + 2 H+ + N-Carbamoyl-L-aspartate | cytosol | 2.1.3.2 | - | -
(S)-Dihydroorotate amidohydrolase | H2O + S-Dihydroorotate <-> H+ + N-Carbamoyl-L-aspartate | cytosol | 3.5.2.3 | - | -
Orotidine-5'-phosphate:pyrophosphate phosphoribosyltransferase | PRPP + Orotate -> PPi + Orotidylic acid | cytosol | 2.4.2.10 | - | -
ATP:dTMP phosphotransferase | ATP + dTMP <-> ADP + dTDP | cytosol | 2.7.4.12, 2.7.4.9 | - | -
2',3'-Cyclic UMP 3'-nucleotidohydrolase | H2O + 2',3'-Cyclic UMP -> 3'-UMP | cytosol | 3.1.4.16 | - | -
Uridine 3'-monophosphate phosphohydrolase | H2O + 3'-UMP -> Phosphate + H+ + Uridine | cytosol | 3.1.3.6 | - | -
2',3'-Cyclic CMP 3'-nucleotidohydrolase | H2O + 2',3'-Cyclic CMP -> 3'-CMP | cytosol | 3.1.4.16 | - | -
Cytidine 3'-phosphate phosphohydrolase | H2O + 3'-CMP -> Phosphate + H+ + Cytidine | cytosol | 3.1.3.6 | - | -
Ribonucleotide reductase: UTP | UTP + trdrd -> H2O + dUTP + trdox | cytosol | 1.17.4.2 | - | -
dUTP nucleotidohydrolase | H2O + dUTP -> PPi + dUMP | cytosol | 3.6.1.19, 3.6.1.23 | - | -
5'-nucleotidase (dUMP) | H2O + dUMP -> Phosphate + H+ + Deoxyuridine | cytosol | 3.1.3.5, 3.1.3.5 | - | -
ATP:deoxyuridine 5'-phosphotransferase | ATP + Deoxyuridine -> ADP + dUMP | cytosol | 2.7.1.21 | - | -
TRDR | NADP + trdrd -> NADPH + H+ + trdox | cytosol | 1.6.4.5, 1.8.1.9 | - | -

Subsystem: Pyrimidine metabolism